L-methionine biosynthesis via de novo pathway in Fictibacillus macauensis ZFHKF-1

Class: Amino-acid biosynthesis. Proteins placed by automatic annotation (unreviewed entries).

Sub-pathway: L-homoserine from L-aspartate
Step 1 of 3: aspartate kinase (EC 2.7.2.4). Genes: A374_12570 (I8AHE8), A374_11695 (I8UES4)
  L-aspartate + ATP = 4-phospho-L-aspartate + ADP [RHEA:23776]
Step 2 of 3: aspartate-semialdehyde dehydrogenase (EC 1.2.1.11). Genes: asd (A374_12565, I8J063)
  L-aspartate 4-semialdehyde + phosphate + NADP(+) = 4-phospho-L-aspartate + NADPH + H(+) [RHEA:24284]
